Arginine biosynthesis in Desulfatibacillum aliphaticivorans AK-1

Genome GCF_000021905.1 (Thermodesulfobacteriota); 12 of 12 orthologous groups present.

- ArgA, N-acetylglutamate synthase (COG1246; EC 2.3.1.1): DALK_RS03225 (WP_012609758.1, 149 aa), DALK_RS04165 (WP_012609946.1, 162 aa), DALK_RS12875 (WP_226992353.1, 148 aa), DALK_RS22620 (WP_015949118.1, 160 aa)
  L-glutamate + acetyl-CoA = N-acetyl-L-glutamate + CoA + H(+)
- ArgJ, Glutamate N-acetyltransferase (ornithine transacetylase) (COG1364; EC 2.3.1.1;EC 2.3.1.35): DALK_RS07320 (WP_012610555.1, 395 aa)
  L-glutamate + acetyl-CoA = N-acetyl-L-glutamate + CoA + H(+); N(2)-acetyl-L-ornithine + L-glutamate = N-acetyl-L-glutamate + L-ornithine
- ArgB, N-acetylglutamate kinase (COG0548; EC 2.7.2.8): DALK_RS02125 (WP_012609555.1, 291 aa)
  N-acetyl-L-glutamate + ATP = N-acetyl-L-glutamyl 5-phosphate + ADP
- ArgC, N-acetyl-gamma-glutamylphosphate reductase (COG0002; EC 1.2.1.38): DALK_RS13885 (WP_015947452.1, 350 aa)
  N-acetyl-L-glutamate 5-semialdehyde + phosphate + NADP(+) = N-acetyl-L-glutamyl 5-phosphate + NADPH + H(+)
- ArgD, Acetylornithine aminotransferase (COG0160; EC 2.6.1.11): DALK_RS06040 (WP_012610313.1, 426 aa), DALK_RS23025 (WP_015949197.1, 388 aa)
  N(2)-acetyl-L-ornithine + 2-oxoglutarate = N-acetyl-L-glutamate 5-semialdehyde + L-glutamate
- ArgD, Acetylornithine aminotransferase (COG4992; EC 2.6.1.11;EC 2.6.1.17): DALK_RS02130 (WP_012609556.1, 395 aa)
  N(2)-acetyl-L-ornithine + 2-oxoglutarate = N-acetyl-L-glutamate 5-semialdehyde + L-glutamate; N-succinyl-(2S,6S)-2,6-diaminopimelate + 2-oxoglutarate = (S)-2-succinylamino-6-oxoheptanedioate + L-glutamate
- ArgE, Acetylornithine deacetylase (COG0624; EC 3.5.1.16): DALK_RS21115 (WP_015948831.1, 422 aa), DALK_RS22895 (WP_015949170.1, 435 aa)
  N(2)-acetyl-L-ornithine + H2O = L-ornithine + acetate
- CarA, Carbamoylphosphate synthase small subunit (COG0505; EC 6.3.5.5): DALK_RS17950 (WP_015948225.1, 376 aa)
  hydrogencarbonate + L-glutamine + 2 ATP + H2O = carbamoyl phosphate + L-glutamate + 2 ADP + phosphate + 2 H(+)
- CarB, Carbamoylphosphate synthase large subunit (COG0458; EC 6.3.5.5): DALK_RS00090 (WP_012609167.1, 1066 aa), DALK_RS17955 (WP_015948226.1, 1075 aa)
  hydrogencarbonate + L-glutamine + 2 ATP + H2O = carbamoyl phosphate + L-glutamate + 2 ADP + phosphate + 2 H(+)
- ArgF, Ornithine carbamoyltransferase (COG0078; EC 2.1.3.3): DALK_RS02135 (WP_012609557.1, 306 aa)
  carbamoyl phosphate + L-ornithine = L-citrulline + phosphate + H(+)
- ArgG, Argininosuccinate synthase (COG0137; EC 6.3.4.5): DALK_RS02140 (WP_012609558.1, 400 aa)
  L-citrulline + L-aspartate + ATP = 2-(N(omega)-L-arginino)succinate + AMP + diphosphate + H(+)
- ArgH, Argininosuccinate lyase (COG0165; EC 4.3.2.1): DALK_RS02145 (WP_012609559.1, 465 aa)
  2-(N(omega)-L-arginino)succinate = fumarate + L-arginine
